Thiamine diphosphate biosynthesis in Acinetobacter calcoaceticus

Class: Cofactor biosynthesis. Proteins placed by automatic annotation (unreviewed entries).

Sub-pathway: 4-methyl-5-(2-phosphoethyl)-thiazole from 5-(2-hydroxyethyl)-4-methylthiazole
Step 1 of 1: hydroxyethylthiazole kinase (EC 2.7.1.50). Genes: thiM (EC844_12849, A0A4R1XF33)
  5-(2-hydroxyethyl)-4-methylthiazole + ATP = 4-methyl-5-(2-phosphooxyethyl)-thiazole + ADP + H(+) [RHEA:24212]

Sub-pathway: thiamine phosphate from 4-amino-2-methyl-5-diphosphomethylpyrimidine and 4-methyl-5-(2-phosphoethyl)-thiazole
Step 1 of 1: thiamine phosphate synthase (EC 2.5.1.3). Genes: thiE (EC844_102243, A0A4R1Y4A6)
  2-[(2R,5Z)-2-carboxy-4-methylthiazol-5(2H)-ylidene]ethyl phosphate + 4-amino-2-methyl-5-(diphosphooxymethyl)pyrimidine + 2 H(+) = thiamine phosphate + CO2 + diphosphate [RHEA:47844]
  2-(2-carboxy-4-methylthiazol-5-yl)ethyl phosphate + 4-amino-2-methyl-5-(diphosphooxymethyl)pyrimidine + 2 H(+) = thiamine phosphate + CO2 + diphosphate [RHEA:47848]
  4-methyl-5-(2-phosphooxyethyl)-thiazole + 4-amino-2-methyl-5-(diphosphooxymethyl)pyrimidine + H(+) = thiamine phosphate + diphosphate [RHEA:22328]

Sub-pathway: thiamine diphosphate from thiamine phosphate
Step 1 of 1: thiamine-phosphate kinase (EC 2.7.4.16). Genes: thiL (EC844_10447, A0A4R1XZM3)
  thiamine phosphate + ATP = thiamine diphosphate + ADP [RHEA:15913]

Not placed at a step:
Member: phosphomethylpyrimidine synthase (EC 4.1.99.17). Genes: thiC (EC844_101391, A0A4R1YA79)
  5-amino-1-(5-phospho-beta-D-ribosyl)imidazole + S-adenosyl-L-methionine = 4-amino-2-methyl-5-(phosphooxymethyl)pyrimidine + CO + 5'-deoxyadenosine + formate + L-methionine + 3 H(+) [RHEA:24840]
Member: thiazole synthase (EC 2.8.1.10). Genes: thiG (EC844_10752, A0A4V2R193)
  [ThiS sulfur-carrier protein]-C-terminal-Gly-aminoethanethioate + 2-iminoacetate + 1-deoxy-D-xylulose 5-phosphate = [ThiS sulfur-carrier protein]-C-terminal Gly-Gly + 2-[(2R,5Z)-2-carboxy-4-methylthiazol-5(2H)-ylidene]ethyl phosphate + 2 H2O + H(+) [RHEA:26297]
Member: aminopyrimidine aminohydrolase (EC 3.5.99.2). Genes: EC844_1379 (A0A4R1XA92)
  4-amino-5-aminomethyl-2-methylpyrimidine + H2O = 4-amino-5-hydroxymethyl-2-methylpyrimidine + NH4(+) [RHEA:31799]
  thiamine + H2O = 5-(2-hydroxyethyl)-4-methylthiazole + 4-amino-5-hydroxymethyl-2-methylpyrimidine + H(+) [RHEA:17509]
Other members. Genes: EC844_12740 (A0A4R1XGH3)
